Autophagy - other - Mollisia scopiformis
KEGG pathway psco04136
Organism: Mollisia scopiformis (Eukaryotes > Fungi > Ascomycetes > Leotiomycetes)
Genes are placed on KEGG's reference pathway by orthology. The organism may not use every step.
Class: Cellular Processes > Transport and catabolism

Autophagy is a degradative pathway for the removal of cytoplasmic materials in eukaryotic cells, and is characterized by the formation of a double-membrane structure called the autophagosome, either in a housekeeping capacity or during stress and senescence. The process of autophagy could be divided into several stages: induction, vesicle nucleation, elongation and closure, and fusion and digestion. Most essential autophagic machineries are conserved throughout eukaryotes (see map04140 for animals and map04138 for fungi). This map is for other eukaryotes including plants and protists, where autophagy related genes (ATGs) play similar roles in the life cycle. However, autophagy has been relatively less studied in lower eukaryotes.

## Interactions and regulation (reference wiring, genes placed by orthology)
* Key: -> activation, -| inhibition, => induced expression, =| repressed expression, --- binding, -+- dissociation, ..> indirect effect, -/- lost interaction, ... state change.
* LY89DRAFT_590803 [RAPTOR] --- LY89DRAFT_779447 [MTOR]
* LY89DRAFT_779447 [MTOR] --- LY89DRAFT_688625 [MLST8]
* the complex of LY89DRAFT_590803 [RAPTOR] + LY89DRAFT_779447 [MTOR] + LY89DRAFT_688625 [MLST8] -| the complex of LY89DRAFT_113663 [ULK2] + LY89DRAFT_573792 [ATG13] + LY89DRAFT_702039 [ATG11] + LY89DRAFT_682705 [ATG101] (phosphorylation)
* the complex of LY89DRAFT_590803 [RAPTOR] + LY89DRAFT_779447 [MTOR] + LY89DRAFT_688625 [MLST8] -> LY89DRAFT_411896 [IGBP1]
* LY89DRAFT_113663 [ULK2] -> LY89DRAFT_573792 [ATG13]
* LY89DRAFT_573792 [ATG13] --- LY89DRAFT_682705 [ATG101]; LY89DRAFT_702039 [ATG11]
* LY89DRAFT_702039 [ATG11] --- LY89DRAFT_682705 [ATG101]
* LY89DRAFT_662251 [PIK3C3] -> 1-Phosphatidyl-D-myo-inositol (phosphorylation)
* LY89DRAFT_606857 [ATG10L] -> LY89DRAFT_574349 [ATG12]
* LY89DRAFT_699905 [ATG5] --- LY89DRAFT_574349 [ATG12]
* the complex of LY89DRAFT_574349 [ATG12] + LY89DRAFT_699905 [ATG5] -> LY89DRAFT_690922 [GABARAP] (indirect effect)
* the complex of LY89DRAFT_574349 [ATG12] + LY89DRAFT_699905 [ATG5] -> LY89DRAFT_657524 [ATG3]
* LY89DRAFT_657524 [ATG3] -> LY89DRAFT_690922 [GABARAP]
* LY89DRAFT_710424 [ATG4] -> LY89DRAFT_690922 [GABARAP]
* LY89DRAFT_710424 [ATG4] -| the complex of LY89DRAFT_690922 [GABARAP] + Phosphatidylethanolamine
* LY89DRAFT_648128 [ATG7] -> LY89DRAFT_574349 [ATG12]; LY89DRAFT_690922 [GABARAP]

## Genes
* LY89DRAFT_590803: uncharacterized protein [K07204]
* LY89DRAFT_779447: phosphatidylinositol 3-kinase-like protein tor2 [K07203; EC 2.7.11.1]
* LY89DRAFT_688625: WD repeat-containing protein pop3 [K08266]
* LY89DRAFT_113663: Pkinase-domain-containing protein [K08269; EC 2.7.11.1]
* LY89DRAFT_573792: uncharacterized protein [K08331]
* LY89DRAFT_682705: DUF1649-domain-containing protein [K19730]
* LY89DRAFT_702039: Taz1-interactin-like proteing factor 1 [K08330]
* LY89DRAFT_411896: TAP42-like protein [K17606]
* LY89DRAFT_649338: autophagy-related protein 9 [K17907]
* LY89DRAFT_48327: uncharacterized protein [K17906]
* LY89DRAFT_663575: autophagy-related protein 18 [K17908]
* LY89DRAFT_776667: beclin-1 [K08334]
* LY89DRAFT_662251: phosphatidylinositol 3-kinase-like protein [K00914; EC 2.7.1.137]
* LY89DRAFT_617172: ARM repeat-containing protein [K08333; EC 2.7.11.1]
* LY89DRAFT_574349: APG12-domain-containing protein [K08336]
* LY89DRAFT_699905: APG5-domain-containing protein [K08339]
* LY89DRAFT_648128: E1-like protein-activating [K08337]
* LY89DRAFT_606857: uncharacterized protein [K17888]
* LY89DRAFT_657524: autophagy-related protein-like protein 3 [K08343]
* LY89DRAFT_690922: microtubule-associated protein [K08341]
* LY89DRAFT_710424: putative cysteine protease atg4 [K08342; EC 3.4.22.-]
